2-deoxy-D-ribose 1-phosphate degradation in Ciconia maguari

Class: Carbohydrate degradation. Proteins placed by automatic annotation (unreviewed entries).

Sub-pathway: D-glyceraldehyde 3-phosphate and acetaldehyde from 2-deoxy-alpha-D-ribose 1-phosphate
Step 2 of 2: deoxyribose-phosphate aldolase (EC 4.1.2.4). Genes: Dera (CICMAG_R13776, A0A7L0B088)
  2-deoxy-D-ribose 5-phosphate = D-glyceraldehyde 3-phosphate + acetaldehyde [RHEA:12821]
